MapMan bin: Phytohormone action > signalling peptides > CRP (cysteine-rich-peptide) category > EPF/EPFL-peptide activity
Species: Vanilla planifolia
Database: MapMan bin assignment (PLAZA 5.0)
Identifier: 11.10.2.3
Parent bin: Phytohormone action > signalling peptides > CRP (cysteine-rich-peptide) category
Child terms with annotated genes: Phytohormone action > signalling peptides > CRP (cysteine-rich-peptide) category > EPF/EPFL-peptide activity > EPF/EPFL-precursor polypeptide (19); Phytohormone action > signalling peptides > CRP (cysteine-rich-peptide) category > EPF/EPFL-peptide activity > ERF-peptide receptor (ER) (2); Phytohormone action > signalling peptides > CRP (cysteine-rich-peptide) category > EPF/EPFL-peptide activity > EPF-peptide receptor (TMM) (3)

Phytohormone action > signalling peptides > CRP (cysteine-rich-peptide) category > EPF/EPFL-peptide activity > EPF/EPFL-precursor polypeptide (19):
HPP92_016359, HPP92_007518, HPP92_011218, HPP92_026607, HPP92_009617, HPP92_017691, HPP92_027716, HPP92_024351, HPP92_004282, HPP92_016807, HPP92_025122, HPP92_025123, HPP92_016817, HPP92_008822, HPP92_011792, HPP92_003980, HPP92_014016, HPP92_024849, HPP92_011983

Phytohormone action > signalling peptides > CRP (cysteine-rich-peptide) category > EPF/EPFL-peptide activity > ERF-peptide receptor (ER) (2):
HPP92_004370, HPP92_003295

Phytohormone action > signalling peptides > CRP (cysteine-rich-peptide) category > EPF/EPFL-peptide activity > EPF-peptide receptor (TMM) (3):
- HPP92_014007
- HPP92_023155
- HPP92_026836
